MapMan bin: RNA biosynthesis > transcriptional regulation > B3  transcription factor superfamily
Species: Asparagus officinalis
Database: MapMan bin assignment (PLAZA 5.0)
Identifier: 15.5.5
Parent bin: RNA biosynthesis > transcriptional regulation
Child terms with annotated genes: RNA biosynthesis > transcriptional regulation > B3  transcription factor superfamily > transcription factor (ARF) (20); RNA biosynthesis > transcriptional regulation > B3  transcription factor superfamily > transcription factor (REM) (14); RNA biosynthesis > transcriptional regulation > B3  transcription factor superfamily > transcription factor (RAV/NGATHA) (5); RNA biosynthesis > transcriptional regulation > B3  transcription factor superfamily > transcription factor (LAV-VAL) (4); RNA biosynthesis > transcriptional regulation > B3  transcription factor superfamily > transcription factor (LAV-ABI3) (4)

RNA biosynthesis > transcriptional regulation > B3  transcription factor superfamily > transcription factor (ARF) (20):
- evm.TU.AsparagusV1_05.1534.V1.1
- evm.TU.AsparagusV1_07.3452.V1.1
- evm.TU.AsparagusV1_06.376.V1.1
- evm.TU.AsparagusV1_01.829.V1.1
- evm.TU.AsparagusV1_06.1907.V1.1
- evm.TU.AsparagusV1_05.767.V1.1
- evm.TU.AsparagusV1_07.3101.V1.1
- evm.TU.AsparagusV1_04.32.V1.1
- evm.TU.AsparagusV1_01.318.V1.1
- evm.TU.AsparagusV1_02.591.V1.1
- evm.TU.AsparagusV1_07.1491.V1.1
- evm.TU.AsparagusV1_05.2082.V1.1
- evm.TU.AsparagusV1_05.768.V1.1
- evm.TU.AsparagusV1_01.319.V1.1
- evm.TU.AsparagusV1_10.1766.V1.1
- evm.TU.AsparagusV1_05.2962.V1.1
- evm.TU.AsparagusV1_10.433.V1.1
- evm.TU.AsparagusV1_04.364.V1.1
- evm.TU.AsparagusV1_09.1392.V1.1
- evm.TU.AsparagusV1_Unassigned.723.V1.1

RNA biosynthesis > transcriptional regulation > B3  transcription factor superfamily > transcription factor (REM) (14):
- evm.TU.AsparagusV1_01.1784.V1.1
- evm.TU.AsparagusV1_01.3190.V1.1
- evm.TU.AsparagusV1_01.95.V1.1
- evm.TU.AsparagusV1_01.96.V1.1
- evm.TU.AsparagusV1_02.1651.V1.1
- evm.TU.AsparagusV1_03.2280.V1.1
- evm.TU.AsparagusV1_05.751.V1.1
- evm.TU.AsparagusV1_05.86.V1.1
- evm.TU.AsparagusV1_06.1243.V1.1
- evm.TU.AsparagusV1_06.1244.V1.1
- evm.TU.AsparagusV1_07.2290.V1.1
- evm.TU.AsparagusV1_08.2693.V1.1
- evm.TU.AsparagusV1_09.1235.V1.1
- evm.TU.AsparagusV1_09.291.V1.1

RNA biosynthesis > transcriptional regulation > B3  transcription factor superfamily > transcription factor (RAV/NGATHA) (5):
evm.TU.AsparagusV1_01.3073.V1.1, evm.TU.AsparagusV1_02.783.V1.1, evm.TU.AsparagusV1_07.912.V1.1, evm.TU.AsparagusV1_09.135.V1.1, evm.TU.AsparagusV1_09.96.V1.1

RNA biosynthesis > transcriptional regulation > B3  transcription factor superfamily > transcription factor (LAV-VAL) (4):
evm.TU.AsparagusV1_03.2258.V1.1, evm.TU.AsparagusV1_07.3959.V1.1, evm.TU.AsparagusV1_07.531.V1.1, evm.TU.AsparagusV1_07.533.V1.1

RNA biosynthesis > transcriptional regulation > B3  transcription factor superfamily > transcription factor (LAV-ABI3) (4):
evm.TU.AsparagusV1_08.517.V1.1 evm.TU.AsparagusV1_03.1157.V1.1 evm.TU.AsparagusV1_07.2280.V1.1 evm.TU.AsparagusV1_04.2008.V1.1
